Organism: Eucalyptus grandis
Source: MapMan bin assignment (MapMan 3, Phytozome 201)

Genes assigned to this bin (3):
- EUGRSUZ_I00426
- rps7 (ribosomal protein S7)
- EUGRSUZ_K01908

MapMan bin: protein > synthesis > ribosomal protein > prokaryotic > chloroplast > 30S subunit > S7
Identifier: 29.2.1.1.1.1.7
Parent bin: protein > synthesis > ribosomal protein > prokaryotic > chloroplast > 30S subunit
